Tyrosine metabolism - Leucoraja erinaceus (little skate)
KEGG pathway leri00350
Organism: Leucoraja erinaceus (little skate) (Eukaryotes > Animals > other Vertebrates > Cartilaginous fishes)
Genes are placed on KEGG's reference pathway by orthology. The organism may not use every step.
Class: Metabolism > Amino acid metabolism

Catecholamine biosynthesis, tyrosine => dopamine => noradrenaline => adrenaline (module M00042, complete in this genome)
1. L-Tyrosine => 3,4-Dihydroxy-L-phenylalanine. L-Tyrosine + Oxygen <=> 3,4-Dihydroxy-L-phenylalanine + H2O (R00731, EC 1.14.18.1). Catalysed by tyrosinase: tyr (129698248). Alternatively: Tetrahydrobiopterin + L-Tyrosine + Oxygen <=> 3,4-Dihydroxy-L-phenylalanine + Dihydrobiopterin + H2O (R01815, EC 1.14.16.2). Catalysed by tyrosine 3-monooxygenase: th (129705837), th2 (129706325).
2. 3,4-Dihydroxy-L-phenylalanine => Dopamine. 3,4-Dihydroxy-L-phenylalanine <=> Dopamine + CO2 (R02080, EC 4.1.1.28). Catalysed by aromatic-L-amino-acid/L-tryptophan decarboxylase: 129710410, 129710425.
3. Dopamine => L-Noradrenaline. Dopamine + 2 Ascorbate + Oxygen <=> L-Noradrenaline + 2 Monodehydroascorbate + H2O (R02535, EC 1.14.17.1). Catalysed by dopamine beta-monooxygenase: dbh (129712113).
4. L-Noradrenaline => L-Adrenaline. S-Adenosyl-L-methionine + L-Noradrenaline <=> S-Adenosyl-L-homocysteine + L-Adrenaline (R02533, EC 2.1.1.28). Catalysed by phenylethanolamine N-methyltransferase: 129710061.

Tyrosine degradation, tyrosine => homogentisate (module M00044, complete in this genome)
1. L-Tyrosine <=> 3-(4-Hydroxyphenyl)pyruvate. L-Tyrosine + 2-Oxoglutarate <=> 3-(4-Hydroxyphenyl)pyruvate + L-Glutamate (R00734, EC 2.6.1.1, 2.6.1.5). Catalysed by tyrosine aminotransferase: tat (129715082); aspartate aminotransferase, cytoplasmic: 129713337, got1 (129704132); aspartate aminotransferase, mitochondrial: got2a (129705244).
2. 3-(4-Hydroxyphenyl)pyruvate => Homogentisate. 3-(4-Hydroxyphenyl)pyruvate + Oxygen <=> Homogentisate + CO2 (R02521, EC 1.13.11.27). Catalysed by 4-hydroxyphenylpyruvate dioxygenase: hpda (129710766).
3. Homogentisate => 4-Maleylacetoacetate. Homogentisate + Oxygen <=> 4-Maleylacetoacetate (R02519, EC 1.13.11.5). Catalysed by homogentisate 1,2-dioxygenase: 129695143, hgd (129702531).
4. 4-Maleylacetoacetate <=> 4-Fumarylacetoacetate (R03181, EC 5.2.1.2). Catalysed by maleylacetoacetate isomerase: gstz1 (129700086).
5. 4-Fumarylacetoacetate => Acetoacetate + Fumarate. Acetoacetate + Fumarate <=> 4-Fumarylacetoacetate + H2O (R01364, EC 3.7.1.2). Catalysed by fumarylacetoacetase: fah (129712622).

Thyroid hormone biosynthesis, tyrosine => triiodothyronine/thyroxine (module M00043, complete in this genome)
1. L-Tyrosine => 3-Iodo-L-tyrosine. Hydroiodic acid + 3-Iodo-L-tyrosine <=> Iodine + L-Tyrosine (R03539, EC 1.11.1.8). Catalysed by thyroid peroxidase: 129705776, tpo (129696869).
2. 3-Iodo-L-tyrosine => 3,5-Diiodo-L-tyrosine. Hydroiodic acid + 3,5-Diiodo-L-tyrosine <=> 3-Iodo-L-tyrosine + Iodine (R03973, EC 1.11.1.8). Catalysed by thyroid peroxidase: 129705776, tpo.
3. 3,5-Diiodo-L-tyrosine => Triiodothyronine. 3-Iodo-L-tyrosine + 3,5-Diiodo-L-tyrosine + Hydrogen peroxide <=> Triiodothyronine + Dehydroalanine + 2 H2O (R03953, EC 1.11.1.8). Catalysed by thyroid peroxidase: 129705776, tpo.
4. From the product of step 2: 3,5-Diiodo-L-tyrosine => Thyroxine. 2 3,5-Diiodo-L-tyrosine + Hydrogen peroxide <=> Thyroxine + Dehydroalanine + 2 H2O (R03208, EC 1.11.1.8). Catalysed by thyroid peroxidase: 129705776, tpo.

Further reactions
* 3,4-Dihydroxyphenylacetate => Homovanillate. S-Adenosyl-L-methionine + 3,4-Dihydroxyphenylacetate <=> S-Adenosyl-L-homocysteine + Homovanillate (R03304, EC 2.1.1.6). Catalysed by catechol O-methyltransferase: tomt (129694773), 129709229, 129693725.
* L-Dopachrome <=> 5,6-Dihydroxyindole-2-carboxylate (R03673, EC 5.3.3.12). Catalysed by dopachrome tautomerase: dct (129698003).
* 5,6-Dihydroxyindole-2-carboxylate => 5,6-Indolequinone-2-carboxylic acid. 2 5,6-Dihydroxyindole-2-carboxylate + Oxygen <=> 2 5,6-Indolequinone-2-carboxylic acid + 2 H2O (R08965, EC 1.14.18.-). Catalysed by tyrosinase-related protein 1: 129695549.
* 5,6-Dihydroxyindole => Indole-5,6-quinone. 2 5,6-Dihydroxyindole + Oxygen <=> 2 Indole-5,6-quinone + 2 H2O (R04884, EC 1.14.18.1). Catalysed by tyrosinase: tyr.
* L-Tyrosine => Tyramine. L-Tyrosine <=> Tyramine + CO2 (R00736, EC 4.1.1.28). Catalysed by aromatic-L-amino-acid/L-tryptophan decarboxylase: 129710410, 129710425.
* Tyramine => 4-Hydroxyphenylacetaldehyde. Tyramine + H2O + Oxygen <=> 4-Hydroxyphenylacetaldehyde + Ammonia + Hydrogen peroxide (R02382, EC 1.4.3.21, 1.4.3.4). Catalysed by monoamine oxidase: 129702194, maoa (129702711); primary-amine oxidase: aoc2 (129710273).
* 3-Fumarylpyruvate => Pyruvate + Fumarate. 3-Fumarylpyruvate + H2O <=> Fumarate + Pyruvate (R01085, EC 3.7.1.5). Catalysed by acylpyruvate hydrolase: fahd1 (129706696).
* L-Tyrosine => Dopaquinone. 3,4-Dihydroxy-L-phenylalanine + L-Tyrosine + Oxygen <=> Dopaquinone + 3,4-Dihydroxy-L-phenylalanine + H2O (R02078, EC 1.14.18.1). Catalysed by tyrosinase: tyr.
* 3-(4-Hydroxyphenyl)pyruvate <=> 2-Hydroxy-3-(4-hydroxyphenyl)propenoate (R03342, EC 5.3.2.1). Catalysed by phenylpyruvate tautomerase: mif (129709525).
* Dopamine => 3,4-Dihydroxyphenylacetaldehyde. Dopamine + H2O + Oxygen <=> 3,4-Dihydroxyphenylacetaldehyde + Ammonia + Hydrogen peroxide (R04300, EC 1.4.3.21, 1.4.3.4). Catalysed by monoamine oxidase: 129702194, maoa; primary-amine oxidase: aoc2.
* Dopamine => 3-Methoxytyramine. S-Adenosyl-L-methionine + Dopamine <=> S-Adenosyl-L-homocysteine + 3-Methoxytyramine (R04301, EC 2.1.1.6). Catalysed by catechol O-methyltransferase: tomt, 129709229, 129693725.
* 3-Methoxytyramine => 3-Methoxy-4-hydroxyphenylacetaldehyde. 3-Methoxytyramine + H2O + Oxygen <=> 3-Methoxy-4-hydroxyphenylacetaldehyde + Hydrogen peroxide + Ammonia (R04890, EC 1.4.3.4). Catalysed by monoamine oxidase: 129702194, maoa.
* L-Noradrenaline => 3,4-Dihydroxymandelaldehyde. L-Noradrenaline + H2O + Oxygen <=> 3,4-Dihydroxymandelaldehyde + Ammonia + Hydrogen peroxide (R02532, EC 1.4.3.4). Catalysed by monoamine oxidase: 129702194, maoa.
* 3,4-Dihydroxymandelate <=> 3-Methoxy-4-hydroxymandelate. S-Adenosyl-L-methionine + 3,4-Dihydroxymandelate <=> S-Adenosyl-L-homocysteine + 3-Methoxy-4-hydroxymandelate (R04887, EC 2.1.1.6). Catalysed by catechol O-methyltransferase: tomt, 129709229, 129693725.
* L-Noradrenaline => L-Normetanephrine. S-Adenosyl-L-methionine + L-Noradrenaline <=> S-Adenosyl-L-homocysteine + L-Normetanephrine (R02534, EC 2.1.1.6). Catalysed by catechol O-methyltransferase: tomt, 129709229, 129693725.
* L-Normetanephrine => 3-Methoxy-4-hydroxyphenylglycolaldehyde. L-Normetanephrine + H2O + Oxygen <=> 3-Methoxy-4-hydroxyphenylglycolaldehyde + Ammonia + Hydrogen peroxide (R04893, EC 1.4.3.4). Catalysed by monoamine oxidase: 129702194, maoa.
* L-Adrenaline => 3,4-Dihydroxymandelaldehyde. L-Adrenaline + H2O + Oxygen <=> 3,4-Dihydroxymandelaldehyde + Methylamine + Hydrogen peroxide (R02919, EC 1.4.3.4). Catalysed by monoamine oxidase: 129702194, maoa.
* L-Adrenaline => L-Metanephrine. S-Adenosyl-L-methionine + L-Adrenaline <=> S-Adenosyl-L-homocysteine + L-Metanephrine (R02920, EC 2.1.1.6). Catalysed by catechol O-methyltransferase: tomt, 129709229, 129693725.
* L-Metanephrine => 3-Methoxy-4-hydroxyphenylglycolaldehyde. L-Metanephrine + H2O + Oxygen <=> 3-Methoxy-4-hydroxyphenylglycolaldehyde + Hydrogen peroxide + Methylamine (R04894, EC 1.4.3.4). Catalysed by monoamine oxidase: 129702194, maoa.
* 3,4-Dihydroxyphenylethyleneglycol <=> 3,4-Dihydroxymandelaldehyde. 3,4-Dihydroxyphenylethyleneglycol + NAD+ <=> 3,4-Dihydroxymandelaldehyde + NADH + H+ (R04880, EC 1.1.1.1). Catalysed by S-(hydroxymethyl)glutathione dehydrogenase / alcohol dehydrogenase: 129700691.
* 3,4-Dihydroxyphenylethyleneglycol => 3-Methoxy-4-hydroxyphenylethyleneglycol. S-Adenosyl-L-methionine + 3,4-Dihydroxyphenylethyleneglycol <=> S-Adenosyl-L-homocysteine + 3-Methoxy-4-hydroxyphenylethyleneglycol (R04881, EC 2.1.1.6). Catalysed by catechol O-methyltransferase: tomt, 129709229, 129693725.

Compounds on the reference map, across all species
Pyruvate; Succinate; L-Tyrosine; Fumarate; Phenol; Acetoacetate; Succinate semialdehyde; 3,4-Dihydroxy-L-phenylalanine; Tyramine; Hydroquinone; Homogentisate; L-Noradrenaline; 2,5-Dihydroxybenzoate; 4-Hydroxyphenylacetate; L-Adrenaline; 4-Coumarate; Dopaquinone; 4-Maleylacetoacetate; 3,5-Diiodo-L-tyrosine; 4-Fumarylacetoacetate; 3,4-Dihydroxyphenylacetate; 3-(4-Hydroxyphenyl)pyruvate; Maleic acid; L-Dopachrome; Thyroxine; Rosmarinate; Maleylpyruvate; N-Methyltyramine; Triiodothyronine; 3-Fumarylpyruvate; 3-Iodo-L-tyrosine; 2-Oxohept-3-enedioate; 4-Chlorophenylacetate; Dopamine; 4-Hydroxyphenylacetaldehyde; (R)-3-(4-Hydroxyphenyl)lactate; 3,4-Dihydroxyphenylacetaldehyde; 3-(3,4-Dihydroxyphenyl)pyruvate; 5-Carboxy-2-oxohept-3-enedioate; 5,6-Dihydroxyindole-2-carboxylate; 5-Carboxymethyl-2-hydroxymuconate; 3-Amino-3-(4-hydroxyphenyl)propanoate; 2-Hydroxy-5-carboxymethylmuconate semialdehyde; 4-(L-Alanin-3-yl)-2-hydroxy-cis,cis-muconate 6-semialdehyde; 5-(L-Alanin-3-yl)-2-hydroxy-cis,cis-muconate 6-semialdehyde; 4-Hydroxyphenylacetyl-CoA; 2-Hydroxy-3-(4-hydroxyphenyl)propenoate; 3,4-Dihydroxyphenylethyleneglycol; 3,4-Dihydroxymandelaldehyde; 5,6-Dihydroxyindole; Indole-5,6-quinone; 3,4-Dihydroxymandelate; 3-Methoxy-4-hydroxyphenylacetaldehyde; Homovanillate; 3-Methoxy-4-hydroxyphenylglycolaldehyde; 3-Methoxy-4-hydroxymandelate; Gentisate aldehyde; 3-Methoxytyramine; L-Metanephrine; L-Normetanephrine; 3-Hydroxyphenylacetate; 3-Methoxy-4-hydroxyphenylethyleneglycol; 4-Hydroxyphenylacetylglutamic acid; p-Hydroxyphenylacetylglycine; 2-Hydroxyhepta-2,4-dienedioate; 2-Carboxy-2,3-dihydro-5,6-dihydroxyindole; 4-Hydroxyphenylethanol; Salidroside; Stizolobate; Stizolobinate; Hordenine; 2,4-Dihydroxyhept-2-enedioate; 3,4-Dihydroxyphenylpropanoate; Cysteinyldopa; Phaeomelanin; Eumelanin; 5,6-Indolequinone-2-carboxylic acid; (R)-3-(3,4-Dihydroxyphenyl)lactate

Modules complete in this genome
* Thyroid hormone biosynthesis, tyrosine => triiodothyronine/thyroxine (M00043)
* Catecholamine biosynthesis, tyrosine => dopamine => noradrenaline => adrenaline (M00042)
* Tyrosine degradation, tyrosine => homogentisate (M00044)

Related pathways
* Citrate cycle (TCA cycle); Phenylalanine metabolism; Phenylalanine, tyrosine and tryptophan biosynthesis; Pyruvate metabolism; Butanoate metabolism
